Organism: Thalassotalea litorea. Proteins placed by automatic annotation (unreviewed entries).

Sub-pathway: (S)-tetrahydrodipicolinate from L-aspartate
Step 1 of 4: aspartate kinase (EC 2.7.2.4). Genes: FE810_10580 (A0A5R9IHW9), lysC (FE810_05995, A0A5R9ISI2)
  L-aspartate + ATP = 4-phospho-L-aspartate + ADP [RHEA:23776]
Step 1 of 4: aspartate kinase (EC 2.7.2.4); homoserine dehydrogenase (EC 1.1.1.3). Genes: thrA (FE810_03160, A0A5R9IVV2)
  L-aspartate + ATP = 4-phospho-L-aspartate + ADP [RHEA:23776]
  L-homoserine + NAD(+) = L-aspartate 4-semialdehyde + NADH + H(+) [RHEA:15757]
  L-homoserine + NADP(+) = L-aspartate 4-semialdehyde + NADPH + H(+) [RHEA:15761]
Step 1 of 4: aspartate kinase (EC 2.7.2.4); homoserine dehydrogenase (EC 1.1.1.3). Genes: FE810_15945 (A0A5R9IBU3)
  L-aspartate + ATP = 4-phospho-L-aspartate + ADP [RHEA:23776]
  L-homoserine + NADP(+) = L-aspartate 4-semialdehyde + NADPH + H(+) [RHEA:15761]
  L-homoserine + NAD(+) = L-aspartate 4-semialdehyde + NADH + H(+) [RHEA:15757]
Step 2 of 4: aspartate-semialdehyde dehydrogenase (EC 1.2.1.11). Genes: asd (FE810_13070, A0A5R9IG10)
  L-aspartate 4-semialdehyde + phosphate + NADP(+) = 4-phospho-L-aspartate + NADPH + H(+) [RHEA:24284]
Step 3 of 4: 4-hydroxy-tetrahydrodipicolinate synthase (EC 4.3.3.7). Genes: dapA (FE810_02415, A0A5R9IZ12)
  L-aspartate 4-semialdehyde + pyruvate = (2S,4S)-4-hydroxy-2,3,4,5-tetrahydrodipicolinate + H2O + H(+) [RHEA:34171]
Step 4 of 4: 4-hydroxy-tetrahydrodipicolinate reductase (EC 1.17.1.8). Genes: dapB (FE810_13255, A0A5R9IL41)
  (S)-2,3,4,5-tetrahydrodipicolinate + NAD(+) + H2O = (2S,4S)-4-hydroxy-2,3,4,5-tetrahydrodipicolinate + NADH + H(+) [RHEA:35323]
  (S)-2,3,4,5-tetrahydrodipicolinate + NADP(+) + H2O = (2S,4S)-4-hydroxy-2,3,4,5-tetrahydrodipicolinate + NADPH + H(+) [RHEA:35331]

Sub-pathway: LL-2,6-diaminopimelate from (S)-tetrahydrodipicolinate (succinylase route)
Step 1 of 3: 2,3,4,5-tetrahydropyridine-2,6-dicarboxylate N-succinyltransferase (EC 2.3.1.117). Genes: dapD (FE810_01340, A0A5R9J0A6)
  (S)-2,3,4,5-tetrahydrodipicolinate + succinyl-CoA + H2O = (S)-2-succinylamino-6-oxoheptanedioate + CoA [RHEA:17325]
Step 3 of 3: succinyl-diaminopimelate desuccinylase (EC 3.5.1.18). Genes: dapE (FE810_14965, A0A5R9IMT9)
  N-succinyl-(2S,6S)-2,6-diaminopimelate + H2O = (2S,6S)-2,6-diaminopimelate + succinate [RHEA:22608]

Sub-pathway: DL-2,6-diaminopimelate from LL-2,6-diaminopimelate
Step 1 of 1: diaminopimelate epimerase (EC 5.1.1.7). Genes: dapF (FE810_11240, A0A5R9IS25)
  (2S,6S)-2,6-diaminopimelate = meso-2,6-diaminopimelate [RHEA:15393]

Sub-pathway: L-lysine from DL-2,6-diaminopimelate
Step 1 of 1: diaminopimelate decarboxylase (EC 4.1.1.20). Genes: lysA (FE810_11235, A0A5R9IGJ3)
  meso-2,6-diaminopimelate + H(+) = L-lysine + CO2 [RHEA:15101]

Pathway: L-lysine biosynthesis via DAP pathway (amino-acid biosynthesis) in Thalassotalea litorea.
